# Protein homeostasis > protein quality control > ER Quality Control (ERQC) machinery > BiP chaperone system > co-chaperone (ERdj7)

Organism: Populus trichocarpa
Source: MapMan bin assignment (PLAZA 5.0)

Genes assigned to this bin (1):
- LOC7479096 (chaperone protein dnaJ 50)

Identifier: 19.1.1.2.4
Parent bin: Protein homeostasis > protein quality control > ER Quality Control (ERQC) machinery > BiP chaperone system
